DTDP-L-rhamnose biosynthesis in Nocardia coubleae

Class: Carbohydrate biosynthesis. Proteins placed by automatic annotation (unreviewed entries).

Member: dTDP-4-dehydrorhamnose 3,5-epimerase (EC 5.1.3.13). Genes: rfbC (HGA10_04585, A0A846W1A2)
  dTDP-4-dehydro-6-deoxy-alpha-D-glucose = dTDP-4-dehydro-beta-L-rhamnose [RHEA:16969]
Other members. Genes: rfbD (HGA10_13805, A0A846W6Q5)
